Organism: Digitaria exilis
Source: MapMan bin assignment (PLAZA 5.0)

Genes assigned to this bin (4):
Dexi9A01G0033190, Dexi9A01G0048880, Dexi9B01G0031960, Dexi9B01G0048320

MapMan bin: RNA processing > messenger ribonucleoparticle (mRNP) export > TREX/THO mRNP trafficking complex > THO subcomplex > component THOC7
Identifier: 16.10.1.1.6
Parent bin: RNA processing > messenger ribonucleoparticle (mRNP) export > TREX/THO mRNP trafficking complex > THO subcomplex
